L-phenylalanine degradation in Spirosoma pollinicola

Class: Amino-acid degradation. Proteins placed by automatic annotation (unreviewed entries).

Other members. Genes: fahA (CWM47_23455, A0A2K8ZC51)
